RNA biosynthesis > RNA polymerase II-dependent transcription > transcription elongation > PAF1C transcription initiation and elongation complex
Glycine max, MapMan bin assignment (PLAZA 5.0)

Identifier: 15.3.5.1
Parent bin: RNA biosynthesis > RNA polymerase II-dependent transcription > transcription elongation
Child terms with annotated genes: RNA biosynthesis > RNA polymerase II-dependent transcription > transcription elongation > PAF1C transcription initiation and elongation complex > component ELF7/PAF1 (2); RNA biosynthesis > RNA polymerase II-dependent transcription > transcription elongation > PAF1C transcription initiation and elongation complex > component VIP4/LEO1 (2); RNA biosynthesis > RNA polymerase II-dependent transcription > transcription elongation > PAF1C transcription initiation and elongation complex > component VIP5/RTF1 (6); RNA biosynthesis > RNA polymerase II-dependent transcription > transcription elongation > PAF1C transcription initiation and elongation complex > component VIP6/CTR9 (2); RNA biosynthesis > RNA polymerase II-dependent transcription > transcription elongation > PAF1C transcription initiation and elongation complex > component CDC73/PHP (1); RNA biosynthesis > RNA polymerase II-dependent transcription > transcription elongation > PAF1C transcription initiation and elongation complex > component VIP3/SKI8 (2)

RNA biosynthesis > RNA polymerase II-dependent transcription > transcription elongation > PAF1C transcription initiation and elongation complex > component ELF7/PAF1 (2):
LOC100797526 LOC100800148

RNA biosynthesis > RNA polymerase II-dependent transcription > transcription elongation > PAF1C transcription initiation and elongation complex > component VIP4/LEO1 (2):
LOC100791454, LOC100810965

RNA biosynthesis > RNA polymerase II-dependent transcription > transcription elongation > PAF1C transcription initiation and elongation complex > component VIP5/RTF1 (6):
- Glyma.13G060000
- LOC100791327 (protein RTF1 homolog)
- LOC100793184 (protein RTF1 homolog)
- LOC100793188 (protein RTF1 homolog)
- LOC100817324 (protein RTF1 homolog)
- LOC100818650 (protein RTF1 homolog)

RNA biosynthesis > RNA polymerase II-dependent transcription > transcription elongation > PAF1C transcription initiation and elongation complex > component VIP6/CTR9 (2):
- LOC100794371 (protein CTR9 homolog)
- LOC100804954 (protein CTR9 homolog)

RNA biosynthesis > RNA polymerase II-dependent transcription > transcription elongation > PAF1C transcription initiation and elongation complex > component CDC73/PHP (1):
- LOC114574126 (putative lipid transfer protein)

RNA biosynthesis > RNA polymerase II-dependent transcription > transcription elongation > PAF1C transcription initiation and elongation complex > component VIP3/SKI8 (2):
LOC100791764, LOC100790793
